A KEGG organism pathway
Organism: Marilutibacter maris (Prokaryotes > Bacteria > other Gammaproteobacteria > Marilutibacter)
Derived from the reference map by orthology, which does not show that the pathway is active here.

Genes
* C9I47_1195: transcription-repair coupling factor [K03723; EC 5.6.2.4]
* C9I47_1177: excinuclease ABC subunit A [K03701]
* C9I47_0956: excinuclease ABC subunit B [K03702]
* C9I47_1712: excinuclease ABC subunit C [K03703]
* C9I47_3117: DNA-dependent helicase II [K03657; EC 5.6.2.4]
* C9I47_3114: DNA polymerase I [K02335; EC 2.7.7.7]
* C9I47_1448: NAD-dependent DNA ligase LigA [K01972; EC 6.5.1.2]

This pathway is Nucleotide excision repair - Marilutibacter maris.
KEGG pathway lmb03420
Class: Genetic Information Processing > Replication and repair
